Lipopolysaccharide biosynthesis in Plesiomonas shigelloides 302-73

Class: Bacterial outer membrane biogenesis. Proteins placed by automatic annotation (unreviewed entries).

Member: 3-deoxy-manno-octulosonate-8-phosphatase (EC 3.1.3.45). Genes: PLESHI_05152 (R8ATB4)
  3-deoxy-alpha-D-manno-2-octulosonate-8-phosphate + H2O = 3-deoxy-alpha-D-manno-oct-2-ulosonate + phosphate [RHEA:11500]
Member: 3-deoxy-8-phosphooctulonate synthase (EC 2.5.1.55). Genes: kdsA (PLESHI_02052, R8AVB4)
  D-arabinose 5-phosphate + phosphoenolpyruvate + H2O = 3-deoxy-alpha-D-manno-2-octulosonate-8-phosphate + phosphate [RHEA:14053]
Member: Kdo2-lipid IVA acyltransferase (EC 2.3.1.241). Genes: lpxL (PLESHI_04555, R8ATG7)
  an alpha-Kdo-(2->4)-alpha-Kdo-(2->6)-lipid IVA + a fatty acyl-[ACP] = an alpha-Kdo-(2->4)-alpha-Kdo-(2->6)-(acyl)-lipid IVA + holo-[ACP] [RHEA:69396]
Member: acyl-Kdo2-lipid IVA acyltransferase (EC 2.3.1.243). Genes: lpxM (PLESHI_13058, R8AND7)
  an alpha-Kdo-(2->4)-alpha-Kdo-(2->6)-(acyl)-lipid IVA + a fatty acyl-[ACP] = an alpha-Kdo-(2->4)-alpha-Kdo-(2->6)-lipid A + holo-[ACP] [RHEA:69400]
